Organism: Rouxiella aceris. Proteins placed by automatic annotation (unreviewed entries).

Member: aldose 1-epimerase (EC 5.1.3.3). Genes: galM (GW590_05645, A0A848MDZ4)
  alpha-D-glucose = beta-D-glucose [RHEA:10264]

Pathway: hexose metabolism (carbohydrate metabolism) in Rouxiella aceris.
